Xylan degradation in Colletotrichum sojae

Class: Glycan degradation. Proteins placed by automatic annotation (unreviewed entries).

Other members. Genes: CSOJ01_13779 (A0A8H6IRN5), CSOJ01_13455 (A0A8H6ISX8), CSOJ01_12026 (A0A8H6MMW1), CSOJ01_02852 (A0A8H6N1A8)
